superpathway of guanosine nucleotides degradation (plants)

Organism: Daucus carota subsp. Sativus
Source: CarrotCyc enzyme list, placed on PMN pathways by enzyme name (computationally predicted pathway/genome database)

Identifier: PWY-6595
Pathway class: Guanosine Nucleotide Degradation
Part of: purine nucleotides degradation I (plants)
Sub-pathways: guanosine nucleotides degradation II; guanosine nucleotides degradation I
Linked pathways: urate -> urate conversion to allantoin I
Evidence in the reference record: curator inference

Summary (from the reference record of this pathway):
In most plants, purine nucleotides are completely degraded to CO2 and ammonia via the ureides (S)-(+)-allantoin and allantoate. This degradation proceeds via the intermediates xanthine and urate. The initial step of GMP degradation is the conversion of GMP to guanosine, which can be degraded to xanthine in two ways (via guanine or xanthosine) depending on the order in which a deaminase and a nucleosidase act. Studies in tea leaves and cultured Catharanthus roseus cells showed that guanosine deaminase activity was much higher than that of guanine deaminase. It indicates the degradation pathway of GMP via xanthosine is likely to be the major route in this plant. However, the guanosine deaminase enzymatic activity has not been reported from other sources. Regardless of the exact steps leading to its formation, xanthine is converted to urate by xanthine dehydrogenase [PMID 14726515], and the latter is converted to (S)-(+)-allantoin as described in urate conversion to allantoin I. The plant pathway is very similar to that found in mammals. However, mammals do not have the enzyme guanosine deaminase (EC 3.5.4.15) [PMID 14725335] (see purine nucleotides degradation II (aerobic)).

Reaction steps:
[guanosine nucleotides degradation II]
1. GMP + H2O => guanosine + phosphate (EC 3.1.3.5; RXN-7609)
   no enzyme is linked to this step in the database
2. guanosine + H2O => D-ribofuranose + guanine (EC 3.2.2.1; RXN0-366)
   no enzyme is linked to this step in the database
3. H+ + H2O + guanine => xanthine + ammonium (EC 3.5.4.3; GUANINE-DEAMINASE-RXN)
   enzyme: guanine deaminase, encoded by DCAR_029726
4. xanthine + NAD+ + H2O <=> urate + NADH + H+ (EC 1.17.1.4; RXN0-901)
   enzyme: xanthine:NAD+ oxidoreductase, encoded by DCAR_002067
[guanosine nucleotides degradation I]
5. H+ + H2O + guanosine => ammonium + xanthosine (EC 3.5.4.15; GUANOSINE-DEAMINASE-RXN)
   no enzyme is linked to this step in the database
   follows step 1
6. xanthosine + H2O => D-ribofuranose + xanthine (EC 3.2.2.1; RXN0-363)
   no enzyme is linked to this step in the database

Genes (2): DCAR_029726, DCAR_002067
